Thyroid hormone biosynthesis in Equus asinus

Class: Hormone biosynthesis. Proteins placed by automatic annotation (unreviewed entries).

Member: NAD(P)H oxidase (H2O2-forming) (EC 1.6.3.1). Genes: DUOX2 (A0A8C4MRI7)
  NADPH + O2 + H(+) = H2O2 + NADP(+) [RHEA:11260]
  NADH + O2 + H(+) = H2O2 + NAD(+) [RHEA:11264]
Member: NAD(P)H oxidase (H2O2-forming) (EC 1.6.3.1). Genes: DUOX2 (A0A8C4MF52), DUOX1 (A0A8C4MRF0)
  NADH + O2 + H(+) = H2O2 + NAD(+) [RHEA:11264]
  NADPH + O2 + H(+) = H2O2 + NADP(+) [RHEA:11260]
Member: iodide peroxidase (EC 1.11.1.8). Genes: TPO (A0A8C4MW63)
  [thyroglobulin]-3-iodo-L-tyrosine + [thyroglobulin]-3,5-diiodo-L-tyrosine + H2O2 = [thyroglobulin]-3,3',5-triiodo-L-thyronine + [thyroglobulin]-dehydroalanine + 2 H2O [RHEA:48968]
  [thyroglobulin]-3-iodo-L-tyrosine + iodide + H2O2 + H(+) = [thyroglobulin]-3,5-diiodo-L-tyrosine + 2 H2O [RHEA:48960]
  2 iodide + H2O2 + 2 H(+) = diiodine + 2 H2O [RHEA:23336]
  [thyroglobulin]-L-tyrosine + iodide + H2O2 + H(+) = [thyroglobulin]-3-iodo-L-tyrosine + 2 H2O [RHEA:48956]
  2 [thyroglobulin]-3,5-diiodo-L-tyrosine + H2O2 = [thyroglobulin]-L-thyroxine + [thyroglobulin]-dehydroalanine + 2 H2O [RHEA:48964]
